External stimuli response > pathogen > effector-triggered immunity (ETI) network > TNL-mediated effector-triggered immunity > regulatory protein (ADR)
Oryza sativa Japonica Group, MapMan bin assignment (MapMan store resource 541)

Identifier: 26.9.2.1.2
Parent bin: External stimuli response > pathogen > effector-triggered immunity (ETI) network > TNL-mediated effector-triggered immunity

Genes assigned to this bin (1):
- LOC4352659 (putative disease resistance protein At5g47280)
